# Sobic.001G110900 targets

Organism: Sorghum bicolor
Source: PlantRegMap
Method: promoter motif matches that lie in conserved elements or pass the FunTFBS conservation filter

Targets with a functional binding site (FunTFBS) (3):
Sobic.004G282500, Sobic.005G053501, Sobic.005G053800

Targets with a motif in a conserved element (11):
Sobic.001G012200, Sobic.001G054700, Sobic.001G310200, Sobic.001G543700, Sobic.003G140700, Sobic.004G242700, Sobic.005G112800, Sobic.006G117900, Sobic.006G148900, Sobic.007G090600, Sobic.009G076700
